A KEGG organism pathway
Organism: Rhizobium anhuiense bv. trifolii (Prokaryotes > Bacteria > Alphaproteobacteria > Rhizobium)
The steps and any description are KEGG's general ones. This genome's genes are matched to them by orthology.

Reactions:
* 4-Methylbenzyl alcohol => p-Tolualdehyde. 4-Methylbenzyl alcohol + NAD+ <=> p-Tolualdehyde + NADH + H+ (R05282, EC 1.1.1.90). Catalysed by aryl-alcohol dehydrogenase: NE851_33860.
* 2-Methylbenzyl alcohol => 2-Methylbenzaldehyde. 2-Methylbenzyl alcohol + NAD+ <=> 2-Methylbenzaldehyde + NADH + H+ (R05348, EC 1.1.1.90). Catalysed by aryl-alcohol dehydrogenase: NE851_33860.
* 3-Methylbenzyl alcohol => 3-Methylbenzaldehyde. 3-Methylbenzyl alcohol + NAD+ <=> 3-Methylbenzaldehyde + NADH + H+ (R05347, EC 1.1.1.90). Catalysed by aryl-alcohol dehydrogenase: NE851_33860.
* 4-Methylcatechol => 2-Hydroxy-5-methyl-cis,cis-muconic semialdehyde. 4-Methylcatechol + Oxygen <=> 2-Hydroxy-5-methyl-cis,cis-muconic semialdehyde (R05295, EC 1.13.11.2). Catalysed by catechol 2,3-dioxygenase: NE851_16385.
* 2-Hydroxy-5-methyl-cis,cis-muconate <=> 2-Oxo-5-methyl-cis-muconate (R05389, EC 5.3.2.6). Catalysed by 4-oxalocrotonate tautomerase: NE851_05665.
* 2,3-Dihydroxytoluene => 2-Hydroxy-6-keto-2,4-heptadienoate. 2,3-Dihydroxytoluene + Oxygen <=> 2-Hydroxy-6-keto-2,4-heptadienoate (R04089, EC 1.13.11.2). Catalysed by catechol 2,3-dioxygenase: NE851_16385.

Name of this pathway: Xylene degradation - Rhizobium anhuiense bv. trifolii
KEGG pathway raw00622
Class: Metabolism > Xenobiotics biodegradation and metabolism
